Tartrate degradation in Dankookia rubra

Class: Carbohydrate acid metabolism. Proteins placed by automatic annotation (unreviewed entries).

Sub-pathway: 2-hydroxy-3-oxosuccinate from L-tartrate
Step 1 of 1: tartrate dehydrogenase (EC 1.1.1.93); tartrate decarboxylase (EC 4.1.1.73); D-malate dehydrogenase (decarboxylating) (EC 1.1.1.83). Genes: E2C06_05245 (A0A4R5QJW4)
  (2R,3R)-tartrate + NAD(+) = 2-hydroxy-3-oxosuccinate + NADH + H(+) [RHEA:15209]
  (2R,3S)-tartrate + NAD(+) = 2-hydroxy-3-oxosuccinate + NADH + H(+) [RHEA:16457]
  (2R,3R)-tartrate + H(+) = (R)-glycerate + CO2 [RHEA:13317]
  tartrate + NAD(+) = 2-hydroxy-3-oxosuccinate + NADH + H(+) [RHEA:18853]
  (R)-malate + NAD(+) = pyruvate + CO2 + NADH [RHEA:18365]
Step 1 of 1: tartrate dehydrogenase (EC 1.1.1.93); D-malate dehydrogenase (decarboxylating) (EC 1.1.1.83); tartrate decarboxylase (EC 4.1.1.73). Genes: E2C06_05680 (A0A4V3ABZ9)
  (2R,3S)-tartrate + NAD(+) = 2-hydroxy-3-oxosuccinate + NADH + H(+) [RHEA:16457]
  tartrate + NAD(+) = 2-hydroxy-3-oxosuccinate + NADH + H(+) [RHEA:18853]
  (R)-malate + NAD(+) = pyruvate + CO2 + NADH [RHEA:18365]
  (2R,3R)-tartrate + NAD(+) = 2-hydroxy-3-oxosuccinate + NADH + H(+) [RHEA:15209]
  (2R,3R)-tartrate + H(+) = (R)-glycerate + CO2 [RHEA:13317]
